Tetrahydrofolate biosynthesis in Nonomuraea wenchangensis

Class: Cofactor biosynthesis. Proteins placed by automatic annotation (unreviewed entries).

Sub-pathway: 2-amino-4-hydroxy-6-hydroxymethyl-7,8-dihydropteridine diphosphate from 7,8-dihydroneopterin triphosphate
Step 3 of 4: dihydroneopterin aldolase (EC 4.1.2.25). Genes: SAMN05421811_104311 (A0A1I0HJH3)
  7,8-dihydroneopterin = 6-hydroxymethyl-7,8-dihydropterin + glycolaldehyde [RHEA:10540]
Step 4 of 4: 2-amino-4-hydroxy-6-hydroxymethyldihydropteridine diphosphokinase (EC 2.7.6.3). Genes: SAMN05421811_104312 (A0A1I0HHV7)
  6-hydroxymethyl-7,8-dihydropterin + ATP = (7,8-dihydropterin-6-yl)methyl diphosphate + AMP + H(+) [RHEA:11412]

Sub-pathway: 7,8-dihydrofolate from 2-amino-4-hydroxy-6-hydroxymethyl-7,8-dihydropteridine diphosphate and 4-aminobenzoate
Step 1 of 2: dihydropteroate synthase (EC 2.5.1.15). Genes: SAMN05421811_104309 (A0A1I0HH09)
  (7,8-dihydropterin-6-yl)methyl diphosphate + 4-aminobenzoate = 7,8-dihydropteroate + diphosphate [RHEA:19949]

Not placed at a step:
Other members. Genes: SAMN05421811_104395 (A0A1I0HMC6)
